Ribosome biogenesis in eukaryotes - Coccomyxa subellipsoidea
KEGG pathway csl03008
Organism: Coccomyxa subellipsoidea (Eukaryotes > Plants > Green algae > Trebouxiophyceae)
Genes are placed on KEGG's reference pathway by orthology. The organism may not use every step.
Class: Genetic Information Processing > Translation

Ribosomes are the cellular factories responsible for making proteins. In eukaryotes, ribosome biogenesis involves the production and correct assembly of four rRNAs and about 80 ribosomal proteins. It requires hundreds of factors not present in the mature particle. In the absence of these proteins, ribosome biogenesis is stalled and cell growth is terminated even under optimal growth conditions. The primary pre-rRNA transcript is assembled into the 90S pre-ribosome, which contains both 40S and 60S assembly factors. Within this complex, the pre-rRNA is cleaved. pre-60S ribosomes are subjected to several sequential processing steps in the nucleoplasm involving numerous assembly intermediates before it is exported to the cytoplasm and matured into the 60S ribosomal subunit. The pre-40S ribosome is matured to the small ribosomal subunit in the cytoplasm by cleavage.

Genes:
  COCSUDRAFT_22902: hypothetical protein [K03115]
  COCSUDRAFT_13384: casein kinase II alpha subunit [K03097; EC 2.7.11.1]
  COCSUDRAFT_65874: hypothetical protein [K14544]
  COCSUDRAFT_48184: hypothetical protein [K14545]
  COCSUDRAFT_49065: NUC189-domain-containing protein [K14546]
  COCSUDRAFT_46593: WD40 repeat-like protein [K14548]
  COCSUDRAFT_66011: WD40 repeat-like protein [K14549]
  COCSUDRAFT_46114: hypothetical protein [K14550]
  COCSUDRAFT_16127: WD40 repeat-like protein [K14553]
  COCSUDRAFT_16904: WD40 repeat-like protein [K14554]
  COCSUDRAFT_13852: WD40 repeat-like protein [K14555]
  COCSUDRAFT_43469: transducin family protein [K14556]
  COCSUDRAFT_11398: hypothetical protein [K14557]
  COCSUDRAFT_38298: WD40 repeat-like protein [K14558]
  COCSUDRAFT_36555: small nucleolar ribonucleo protein U3 component [K14560]
  COCSUDRAFT_21970: Brix-domain-containing protein [K14561]
  COCSUDRAFT_58980: Fibrillarin [K14563; EC 2.1.1.-]
  COCSUDRAFT_24894: Nop-domain-containing protein [K14564]
  COCSUDRAFT_28027: Nop-domain-containing protein [K14565]
  COCSUDRAFT_24812: L30e-like protein [K12845]
  COCSUDRAFT_25573: putative rRNA pseudouridine synthase [K11131; EC 5.4.99.-]
  COCSUDRAFT_53708: L30e-like protein [K11129]
  COCSUDRAFT_30690: Gar1-domain-containing protein [K11128]
  COCSUDRAFT_83523: hypothetical protein [K11130]
  COCSUDRAFT_31601: Fcf1-domain-containing protein [K14566]
  COCSUDRAFT_19326: hypothetical protein [K14567]
  COCSUDRAFT_17012: pre-rRNA processing protein [K14568; EC 2.1.1.260]
  COCSUDRAFT_48497: DUF663-domain-containing protein [K14569]
  COCSUDRAFT_54801: DUF699-domain-containing protein [K14521; EC 2.3.1.-]
  COCSUDRAFT_20145: putative RNA 3'-terminal phosphate cyclase [K11108]
  COCSUDRAFT_17064: PHP domain-like protein [K03539; EC 3.1.26.5]
  COCSUDRAFT_13461: hypothetical protein [K14570; EC 3.1.-.-]
  COCSUDRAFT_40763: hypothetical protein [K14570; EC 3.1.-.-]
  COCSUDRAFT_13737: ribonuclease H-like protein [K13288; EC 3.1.-.-]
  COCSUDRAFT_16994: nucleolar GTP-binding protein [K06943]
  COCSUDRAFT_62068: P-loop containing nucleoside triphosphate hydrolase protein [K06943]
  COCSUDRAFT_3077: NGP1NT-domain-containing protein [K14537]
  COCSUDRAFT_15456: P-loop containing nucleoside triphosphate hydrolase protein [K14538]
  COCSUDRAFT_36149: AAA-domain-containing protein [K14571]
  COCSUDRAFT_39076: RNA-binding domain-containing protein [K14573]
  COCSUDRAFT_27529: hypothetical protein [K11883]
  COCSUDRAFT_21937: ran-like small GTPase [K07936]
  COCSUDRAFT_66704: hypothetical protein [K14290]
  COCSUDRAFT_48024: NMD3-domain-containing protein [K07562]
  COCSUDRAFT_67876: eukaryotic initiation factor [K03264]
  COCSUDRAFT_5722: Shwachman-Bodian-diamond syndrome [K14574]
  COCSUDRAFT_14230: P-loop containing nucleoside triphosphate hydrolase protein [K14536; EC 3.6.5.-]
  COCSUDRAFT_5160: P-loop containing nucleoside triphosphate hydrolase protein [K14539; EC 3.6.1.-]
  COCSUDRAFT_37104: nuclear AAA ATPase [K14575]
  COCSUDRAFT_16595: P-loop containing nucleoside triphosphate hydrolase protein [K18532; EC 2.7.4.3]
  COCSUDRAFT_35076: RIO1-domain-containing protein [K07178; EC 2.7.11.1]
  COCSUDRAFT_21073: RIO1-domain-containing protein [K07179; EC 2.7.11.1]
  rrnS (CospCoM_r02): small subunit ribosomal RNA [K01979]
  rrnL (CospCoM_r01): large subunit ribosomal RNA [K01982]
  rrf (CospP_r002): 5S ribosomal RNA [K01981]
